Biosynthesis of secondary metabolites in Schizosaccharomyces pombe (part 3 of 6)
Subsystem of ecModel (Yeast-Species-GEMs, ec_Schizosaccharomyces_pombe_GEM), a genome-scale metabolic model of Schizosaccharomyces pombe. It holds 981 reactions and 260 genes.

425. aldehyde dehydrogenase (phenylacetaldehyde, NAD) (No2)
   5.5556e-06 prot_Q9URW9 + pmet_r_0185 → 2 H+ + NADH + phenylacetic acid  (cytoplasm)
   Genes: ALD2

426. aldehyde dehydrogenase (tryptophol, NAD) (arm)
   H+ + indol-3-ylacetaldehyde + NADH → pmet_r_0187  (mitochondrion)
   Genes: ADH4 or ADH3

427. aldehyde dehydrogenase (tryptophol, NAD) (No1)
   3.1281e-05 prot_Q09669 [cytoplasm] + pmet_r_0187 [mitochondrion] → NAD [mitochondrion] + tryptophol [mitochondrion]
   Genes: ADH4

428. aldehyde dehydrogenase (tryptophol, NAD) (No2)
   3.1281e-05 prot_P00332 [cytoplasm] + pmet_r_0187 [mitochondrion] → NAD [mitochondrion] + tryptophol [mitochondrion]
   Genes: ADH3

429. Aminobutyraldehyde dehydrogenase (No1)
   4-aminobutanal [mitochondrion] + H2O [mitochondrion] + NAD [mitochondrion] + 5.2411e-06 prot_P46367 [cytoplasm] → gamma-aminobutyrate [mitochondrion] + 2 H+ [mitochondrion] + NADH [mitochondrion]
   Genes: ALD4

430. C-5 sterol desaturase (No1)
   episterol + H+ + NADPH + oxygen + 0.018519 prot_O94457 → ergosta-5,7,24(28)-trien-3beta-ol + 2 H2O + NADP(+)  (cytoplasm)
   Genes: ERG3

431. catalase (No1)
   2 hydrogen peroxide [peroxisome] + 3.268e-10 prot_P55306 [cytoplasm] → 2 H2O [peroxisome] + oxygen [peroxisome]
   Genes: CTA1

432. cysteine synthase (No1)
   hydrogen sulfide + O-acetyl-L-serine + 1.1574e-06 prot_O13326 → acetate + H+ + L-cysteine  (cytoplasm)
   Genes: MET17

433. cystathionine gamma-synthase (No1)
   L-cysteine + O-acetyl-L-homoserine + 2.2957e-06 prot_P47164 → acetate + H+ + L-cystathionine  (cytoplasm)
   Genes: STR2

434. cystathionine b-lyase (No1)
   H2O + L-cystathionine + 2.0202e-06 prot_O94350 → ammonium + L-homocysteine + pyruvate  (cytoplasm)
   Genes: STR3

435. 5-methyltetrahydropteroyltriglutamate-homocysteine S-methyltransferase (No1)
   5-methyltetrahydropteroyltri-L-glutamic acid + L-homocysteine + 0.00061728 prot_Q9UT19 → L-methionine + tetrahydropteroyltri-L-glutamic acid  (cytoplasm)
   Genes: MET6

436. methionine adenosyltransferase (arm)
   ATP + H2O + L-methionine → pmet_r_0726  (cytoplasm)
   Genes: SAM2 or SAM1

437. methionine adenosyltransferase (No1)
   pmet_r_0726 + 3.1458 prot_O60198 → diphosphate + phosphate + S-adenosyl-L-methionine  (cytoplasm)
   Genes: SAM2

438. homocysteine S-methyltransferase (arm)
   L-homocysteine + S-adenosyl-L-methionine → pmet_r_0544  (cytoplasm)
   Genes: MHT1 or SAM4

439. homocysteine S-methyltransferase (No1)
   pmet_r_0544 + 0.00073099 prot_Q12525 → H+ + L-methionine + S-adenosyl-L-homocysteine  (cytoplasm)
   Genes: MHT1

440. homocysteine S-methyltransferase (No2)
   pmet_r_0544 + 0.00073099 prot_P87138 → H+ + L-methionine + S-adenosyl-L-homocysteine  (cytoplasm)
   Genes: SAM4

441. S-adenosyl-methionine delta-24-sterol-c-methyltransferase (No1)
   S-adenosyl-L-methionine + zymosterol + 3.9683e-05 prot_O14321 → fecosterol + H+ + S-adenosyl-L-homocysteine  (cytoplasm)
   Genes: ERG6

442. uroporphyrinogen methyltransferase (No1)
   2 S-adenosyl-L-methionine + uroporphyrinogen III + 7.3099e-06 prot_O74468 → H+ + precorrin-2 + 2 S-adenosyl-L-homocysteine  (cytoplasm)
   Genes: MET1

443. sirohydrochlorin dehydrogenase (No1)
   NAD + precorrin-2 + 1.2022e-05 prot_O14172 → H+ + NADH + sirohydrochlorin  (cytoplasm)
   Genes: MET8

444. sirohydrochlorin ferrochetalase (No1)
   iron(2+) + sirohydrochlorin + 1.2022e-05 prot_O14172 → 3 H+ + siroheme  (cytoplasm)
   Genes: MET8

445. methionine adenosyltransferase (No2)
   pmet_r_0726 + 3.1458 prot_P10659 → diphosphate + phosphate + S-adenosyl-L-methionine  (cytoplasm)
   Genes: SAM1

446. methionine synthase (No1)
   5-methyltetrahydrofolate + L-homocysteine + 0.00061728 prot_Q9UT19 → H+ + L-methionine + THF  (cytoplasm)
   Genes: MET6

447. formaldehyde dehydrogenase (No1)
   formaldehyde + glutathione + NAD + 0.00021701 prot_O74540 → H+ + NADH + S-formylglutathione  (cytoplasm)
   Genes: SFA1

448. glutamate-5-semialdehyde dehydrogenase (No1)
   H+ + L-gamma-glutamyl phosphate + NADPH + 3.1271e-06 prot_Q9UT44 → L-glutamic 5-semialdehyde + NADP(+) + phosphate  (cytoplasm)
   Genes: PRO2

449. GTP cyclohydrolase II (No1)
   GTP + 3 H2O + 6.43e-07 prot_Q9P7M9 → 2,5-diamino-4-hydroxy-6-(5-phosphoribosylamino)pyrimidine + diphosphate + formate + 2 H+  (cytoplasm)
   Genes: RIB1

450. hexokinase (D-fructose:ATP) (arm)
   ATP + D-fructose → pmet_r_0533  (cytoplasm)
   Genes: HXK1 or HXK2

451. hexokinase (D-fructose:ATP) (No1)
   pmet_r_0533 + 4.4587e-06 prot_P04806 → ADP + D-fructose 6-phosphate + H+  (cytoplasm)
   Genes: HXK1

452. hexokinase (D-fructose:ATP) (No2)
   pmet_r_0533 + 4.4587e-06 prot_Q09756 → ADP + D-fructose 6-phosphate + H+  (cytoplasm)
   Genes: HXK2

453. hexokinase (D-glucose:ATP) (arm)
   ATP + D-glucose → pmet_r_0534  (cytoplasm)
   Genes: GLK1 or HXK1 or HXK2

454. hexokinase (D-glucose:ATP) (No1)
   pmet_r_0534 + 1.8618e-07 prot_P17709 → ADP + D-glucose 6-phosphate + H+  (cytoplasm)
   Genes: GLK1

455. hexokinase (D-glucose:ATP) (No2)
   0.00016633 prot_P04806 + pmet_r_0534 → ADP + D-glucose 6-phosphate + H+  (cytoplasm)
   Genes: HXK1

456. hexokinase (D-glucose:ATP) (No3)
   0.00016633 prot_Q09756 + pmet_r_0534 → ADP + D-glucose 6-phosphate + H+  (cytoplasm)
   Genes: HXK2

457. hexokinase (D-mannose:ATP) (arm)
   ATP + D-mannose → pmet_r_0535  (cytoplasm)
   Genes: HXK1 or HXK2

458. hexokinase (D-mannose:ATP) (No1)
   4.4587e-06 prot_P04806 + pmet_r_0535 → ADP + D-mannose 6-phosphate + H+  (cytoplasm)
   Genes: HXK1

459. hexokinase (D-mannose:ATP) (No2)
   4.4587e-06 prot_Q09756 + pmet_r_0535 → ADP + D-mannose 6-phosphate + H+  (cytoplasm)
   Genes: HXK2

460. indole-3-glycerol-phosphate synthase (No1)
   1-(2-carboxyphenylamino)-1-deoxy-D-ribulose 5-phosphate + H+ + 2.5025e-05 prot_Q92370 → 1-C-(indol-3-yl)glycerol 3-phosphate + CO2 + H2O  (cytoplasm)
   Genes: TRP3

461. isocitrate dehydrogenase (NADP+), peroxisomal (No1)
   isocitrate [peroxisome] + NADP(+) [peroxisome] + 4.7646e-06 prot_P53982 [cytoplasm] → 2-oxoglutarate [peroxisome] + CO2 [peroxisome] + NADPH [peroxisome]
   Genes: IDP3

462. aspartate transaminase (No1)
   2-oxoglutarate [peroxisome] + L-aspartate [peroxisome] + 8.6266e-07 prot_O42652 [cytoplasm] → L-glutamate [peroxisome] + oxaloacetate [peroxisome]
   Genes: AAT2

463. tyrosine transaminase (No1)
   3-(4-hydroxyphenyl)pyruvate [peroxisome] + L-glutamate [peroxisome] + 4.1459e-07 prot_O42652 [cytoplasm] → 2-oxoglutarate [peroxisome] + L-tyrosine [peroxisome]
   Genes: AAT2

464. L-erythro-4-hydroxyglutamate:2-oxoglutarate aminotransferase (No1)
   2-oxoglutarate [peroxisome] + erythro-4-hydroxy-L-glutamic acid [peroxisome] + 8.6266e-07 prot_O42652 [cytoplasm] → 4-hydroxy-2-oxoglutarate [peroxisome] + L-glutamate [peroxisome]
   Genes: AAT2

465. aspartate transaminase (reversible) (No1)
   L-glutamate [peroxisome] + oxaloacetate [peroxisome] + 4.8393e-07 prot_O42652 [cytoplasm] → 2-oxoglutarate [peroxisome] + L-aspartate [peroxisome]
   Genes: AAT2

466. citrate synthase, peroxisomal (No1)
   acetyl-CoA [peroxisome] + H2O [peroxisome] + oxaloacetate [peroxisome] + 2.4802e-05 prot_P08679 [cytoplasm] → citrate [peroxisome] + CoA [peroxisome] + H+ [peroxisome]
   Genes: CIT2

467. L-allo-threonine aldolase (No1)
   L-allothreonine + 6.4599e-06 prot_O13940 → acetaldehyde + L-glycine  (cytoplasm)
   Genes: GLY1

468. L-hydroxyproline reductase (NADP) (No1)
   1-pyrroline-3-hydroxy-5-carboxylic acid + 2 H+ + NADPH + 4.0026e-07 prot_Q9P7Y7 → L-proline + NADP(+)  (cytoplasm)
   Genes: PRO3

469. L-threonine deaminase (No1)
   L-threonine [mitochondrion] + 9.6787e-07 prot_O94634 [cytoplasm] → 2-oxobutanoate [mitochondrion] + ammonium [mitochondrion]
   Genes: ILV1

470. 2-aceto-2-hydroxybutanoate synthase (arm)
   2-oxobutanoate + H+ + pyruvate → pmet_r_0016  (mitochondrion)
   Genes: (ILV6 and ILV2) or ILV2

471. 2-aceto-2-hydroxybutanoate synthase (No1)
   pmet_r_0016 [mitochondrion] + 1.7253e-05 prot_O60086 [cytoplasm] + 1.7253e-05 prot_P36620 [cytoplasm] → (S)-2-acetyl-2-hydroxybutanoate [mitochondrion] + CO2 [mitochondrion]
   Genes: ILV6 and ILV2

472. ketol-acid reductoisomerase (2-aceto-2-hydroxybutanoate) (No1)
   (S)-2-acetyl-2-hydroxybutanoate [mitochondrion] + H+ [mitochondrion] + NADPH [mitochondrion] + 0.00028345 prot_P78827 [cytoplasm] → (2R,3R)-2,3-dihydroxy-3-methylpentanoate [mitochondrion] + NADP(+) [mitochondrion]
   Genes: ILV5

473. dihydroxy-acid dehydratase (2,3-dihydroxy-3-methylpentanoate) (No1)
   (2R,3R)-2,3-dihydroxy-3-methylpentanoate [mitochondrion] + 1.1111e-05 prot_Q10318 [cytoplasm] → (S)-3-methyl-2-oxopentanoate [mitochondrion] + H2O [mitochondrion]
   Genes: ILV3

474. 2-aceto-2-hydroxybutanoate synthase (No2)
   pmet_r_0016 [mitochondrion] + 1.7253e-05 prot_P36620 [cytoplasm] → (S)-2-acetyl-2-hydroxybutanoate [mitochondrion] + CO2 [mitochondrion]
   Genes: ILV2

475. lanosterol synthase (No1)
   (S)-2,3-epoxysqualene + 0.14343 prot_Q10231 → lanosterol  (cytoplasm)
   Genes: ERG7

476. cytochrome P450 lanosterol 14-alpha-demethylase (NADP) (No1)
   2 H+ + lanosterol + 3 NADPH + 3 oxygen + 8.1699e-05 prot_P36587 + 8.1699e-05 prot_Q09736 → 4,4-dimethyl-5alpha-cholesta-8,14,24-trien-3beta-ol + formate + 4 H2O + 3 NADP(+)  (cytoplasm)
   Genes: ERG11 and NCP1

477. C-14 sterol reductase (No1)
   4,4-dimethyl-5alpha-cholesta-8,14,24-trien-3beta-ol + H+ + NADPH + 0.00429 prot_Q09195 → 14-demethyllanosterol + NADP(+)  (cytoplasm)
   Genes: ERG24

478. malate synthase (No1)
   acetyl-CoA [peroxisome] + glyoxylate [peroxisome] + H2O [peroxisome] + 1.7253e-06 prot_P30952 [cytoplasm] → (S)-malate [peroxisome] + CoA [peroxisome] + H+ [peroxisome]
   Genes: MLS1

479. nucleoside diphosphate kinase (No1)
   ATP + dADP + 1.0522e-06 prot_P49740 → ADP + dATP  (cytoplasm)
   Genes: YNK1

480. nucleoside diphosphate kinase (No1)
   ATP + dCDP + 1.0522e-06 prot_P49740 → ADP + dCTP  (cytoplasm)
   Genes: YNK1

481. nucleoside diphosphate kinase (No1)
   ATP + dGDP + 1.0522e-06 prot_P49740 → ADP + dGTP  (cytoplasm)
   Genes: YNK1

482. nucleoside diphosphate kinase (No1)
   ATP + dTDP + 2.0886e-05 prot_P49740 → ADP + dTTP  (cytoplasm)
   Genes: YNK1

483. nucleoside diphosphate kinase (No1)
   ATP + GDP + 1.0522e-06 prot_P49740 → ADP + GTP  (cytoplasm)
   Genes: YNK1

484. nucleoside diphosphate kinase (No1)
   ATP + IDP + 1.0522e-06 prot_P49740 → ADP + ITP  (cytoplasm)
   Genes: YNK1

485. nucleoside-diphosphate kinase (ATP:UDP) (No1)
   ATP + UDP + 1.0522e-06 prot_P49740 → ADP + UTP  (cytoplasm)
   Genes: YNK1

486. O-acetylhomoserine (thiol)-lyase (No1)
   methanethiol + O-acetyl-L-homoserine + 1.1574e-06 prot_O13326 → acetate + H+ + L-methionine  (cytoplasm)
   Genes: MET17

487. O-acetylhomoserine (thiol)-lyase (No1)
   hydrogen sulfide + O-acetyl-L-homoserine + 1.1574e-06 prot_O13326 → acetate + H+ + L-homocysteine  (cytoplasm)
   Genes: MET17

488. porphobilinogen synthase (No1)
   2 5-aminolevulinate + 1.7253e-05 prot_P78974 → H+ + 2 H2O + porphobilinogen  (cytoplasm)
   Genes: HEM2

489. hydroxymethylbilane synthase (No1)
   H2O + 4 porphobilinogen + 0.0044444 prot_Q09899 → 4 ammonium + preuroporphyrinogen  (cytoplasm)
   Genes: HEM3

490. uroporphyrinogen-III synthase (No1)
   preuroporphyrinogen + 3.1211e-07 prot_P87214 → H2O + uroporphyrinogen III  (cytoplasm)
   Genes: HEM4

491. uroporphyrinogen decarboxylase (uroporphyrinogen III) (No1)
   4 H+ + uroporphyrinogen III + 0.00087627 prot_Q9USJ5 → 4 CO2 + coproporphyrinogen III  (cytoplasm)
   Genes: HEM12

492. coproporphyrinogen oxidase (O2 required) (No1)
   coproporphyrinogen III + 2 H+ + oxygen + 0.01634 prot_Q9UTE2 → 2 CO2 + 2 H2O + protoporphyrinogen  (cytoplasm)
   Genes: HEM13

493. proline oxidase (NAD) (No1)
   FAD [mitochondrion] + L-proline [mitochondrion] + 8.2919e-06 prot_O74524 [cytoplasm] → 1-pyrroline-5-carboxylate [mitochondrion] + FADH2 [mitochondrion]
   Genes: PUT1

494. protoporphyrinogen oxidase (No1)
   3 oxygen [mitochondrion] + 2 protoporphyrinogen [mitochondrion] + 4.6296e-05 prot_Q10062 [cytoplasm] → 6 H2O [mitochondrion] + 2 protoporphyrin [mitochondrion]
   Genes: HEM14

495. ferrochelatase (No1)
   iron(2+) [mitochondrion] + protoporphyrin [mitochondrion] + 0.00092593 prot_O59786 [cytoplasm] → ferroheme b [mitochondrion] + 2 H+ [mitochondrion]
   Genes: HEM15

496. Heme O synthase (No1)
   farnesyl diphosphate [mitochondrion] + ferroheme b [mitochondrion] + H2O [mitochondrion] + 8.4175e-05 prot_Q9Y7Y4 [cytoplasm] → diphosphate [mitochondrion] + heme o [mitochondrion]
   Genes: COX10

497. purine-nucleoside phosphorylase (No1)
   nicotinamide ribose + phosphate + 4.9603e-06 prot_Q09816 + 4.9603e-06 prot_Q10314 + 4.9603e-06 prot_Q9UTG1 → alpha-D-ribose 1-phosphate(2-) + H+ + nicotinamide  (cytoplasm)
   Genes: URH1 and MEU1 and PNP1

498. pyrroline-5-carboxylate reductase (No1)
   1-pyrroline-5-carboxylate + 2 H+ + NADPH + 4.0026e-07 prot_Q9P7Y7 → L-proline + NADP(+)  (cytoplasm)
   Genes: PRO3

499. pyruvate dehydrogenase (No1)
   CoA [mitochondrion] + NAD [mitochondrion] + pyruvate [mitochondrion] + 3.9739e-06 prot_O00087 [cytoplasm] + 3.9739e-06 prot_O59816 [cytoplasm] + 3.9739e-06 prot_O94709 [cytoplasm] + 3.9739e-06 prot_Q09171 [cytoplasm] + 3.9739e-06 prot_Q10489 [cytoplasm] → acetyl-CoA [mitochondrion] + CO2 [mitochondrion] + NADH [mitochondrion]
   Genes: PDB1 and PDA1 and LPD1 and PDX1 and LAT1

500. riboflavin kinase (No1)
   ATP [mitochondrion] + riboflavin [mitochondrion] + 0.0027778 prot_O74866 [cytoplasm] → ADP [mitochondrion] + FMN [mitochondrion] + H+ [mitochondrion]
   Genes: FMN1

501. S-adenosyl-L-methionine:3-hexaprenyl-4,5-dihydroxylate O-methyltransferase (No1)
   3-hexaprenyl-4,5-dihydroxybenzoic acid [mitochondrion] + S-adenosyl-L-methionine [mitochondrion] + 3.9683e-05 prot_O13850 [cytoplasm] + 3.9683e-05 prot_O74421 [cytoplasm] + 3.9683e-05 prot_O74826 [cytoplasm] + 3.9683e-05 prot_O94453 [cytoplasm] + 3.9683e-05 prot_P87230 [cytoplasm] + 3.9683e-05 prot_Q92338 [cytoplasm] + 3.9683e-05 prot_Q9Y7Z9 [cytoplasm] → 3-hexaprenyl-4-hydroxy-5-methoxybenzoic acid [mitochondrion] + H+ [mitochondrion] + S-adenosyl-L-homocysteine [mitochondrion]
   Genes: COQ4 and COQ8 and COQ6 and COQ9 and COQ5 and COQ3 and CAT5

502. squalene epoxidase (NAD) (No1)
   H+ [endoplasmic reticulum] + NADH [endoplasmic reticulum] + oxygen [endoplasmic reticulum] + squalene [endoplasmic reticulum] + 0.003655 prot_Q9C1W3 [cytoplasm] → (S)-2,3-epoxysqualene [endoplasmic reticulum] + H2O [endoplasmic reticulum] + NAD [endoplasmic reticulum]
   Genes: ERG1

503. squalene epoxidase (NADP) (No1)
   H+ [endoplasmic reticulum] + NADPH [endoplasmic reticulum] + oxygen [endoplasmic reticulum] + squalene [endoplasmic reticulum] + 0.003655 prot_Q9C1W3 [cytoplasm] → (S)-2,3-epoxysqualene [endoplasmic reticulum] + H2O [endoplasmic reticulum] + NADP(+) [endoplasmic reticulum]
   Genes: ERG1

504. tetrahydrofolate aminomethyltransferase (No1)
   5,10-methenyl-THF [mitochondrion] + H2O [mitochondrion] + 3.0899e-07 prot_O00087 [cytoplasm] + 3.0899e-07 prot_O14110 [cytoplasm] + 3.0899e-07 prot_Q09785 [cytoplasm] + 3.0899e-07 prot_Q9HDV9 [cytoplasm] → 5-formyltetrahydrofolic acid [mitochondrion] + H+ [mitochondrion]
   Genes: GCV3 and GCV1 and LPD1 and GCV2

505. trans-pentaprenyltranstransferase (No1)
   isopentenyl diphosphate [mitochondrion] + pentaprenyl diphosphate [mitochondrion] + 0.0019425 prot_O43091 [cytoplasm] → diphosphate [mitochondrion] + hexaprenyl diphosphate [mitochondrion]
   Genes: COQ1

506. hydroxybenzoate octaprenyltransferase (No1)
   4-hydroxybenzoate [mitochondrion] + hexaprenyl diphosphate [mitochondrion] + 0.036619 prot_Q10252 [cytoplasm] → 3-hexaprenyl-4-hydroxybenzoic acid [mitochondrion] + diphosphate [mitochondrion]
   Genes: COQ2

507. B-ketoacyl-CoA reductase ((S)-3-hydroxytetradecanoyl-CoA) (No1)
   H+ [endoplasmic reticulum membrane] + 3-oxotetradecanoyl-CoA [endoplasmic reticulum membrane] + NADPH [endoplasmic reticulum membrane] + 7.716e-08 prot_Q10245 [cytoplasm] → NADP(+) [endoplasmic reticulum membrane] + (S)-3-hydroxytetradecanoyl-CoA [endoplasmic reticulum membrane]
   Genes: IFA38

508. B-hydroxyacyl-CoA dehydratase (trans-tetradec-2-enoyl-CoA) (No1)
   (S)-3-hydroxytetradecanoyl-CoA [endoplasmic reticulum membrane] + 0.00019425 prot_O14346 [cytoplasm] → H2O [endoplasmic reticulum membrane] + trans-tetradec-2-enoyl-CoA [endoplasmic reticulum membrane]
   Genes: PHS1

509. trans-2-enoyl-CoA reductase (n-C14:0CoA) (No1)
   H+ [endoplasmic reticulum membrane] + NADPH [endoplasmic reticulum membrane] + trans-tetradec-2-enoyl-CoA [endoplasmic reticulum membrane] + 8.7627e-05 prot_O94511 [cytoplasm] → myristoyl-CoA [endoplasmic reticulum membrane] + NADP(+) [endoplasmic reticulum membrane]
   Genes: TSC13

510. B-hydroxyacyl-CoA dehydratase (trans-tetradec-2-enoyl-CoA) (reversible) (No1)
   H2O [endoplasmic reticulum membrane] + trans-tetradec-2-enoyl-CoA [endoplasmic reticulum membrane] + 0.00019425 prot_O14346 [cytoplasm] → (S)-3-hydroxytetradecanoyl-CoA [endoplasmic reticulum membrane]
   Genes: PHS1

511. B-ketoacyl-CoA reductase ((S)-3-hydroxypalmitoyl-CoA) (No1)
   H+ [endoplasmic reticulum membrane] + 3-oxopalmitoyl-CoA [endoplasmic reticulum membrane] + NADPH [endoplasmic reticulum membrane] + 7.716e-08 prot_Q10245 [cytoplasm] → NADP(+) [endoplasmic reticulum membrane] + (S)-3-hydroxypalmitoyl-CoA [endoplasmic reticulum membrane]
   Genes: IFA38

512. B-hydroxyacyl-CoA dehydratase (trans-hexadec-2-enoyl-CoA) (No1)
   (S)-3-hydroxypalmitoyl-CoA [endoplasmic reticulum membrane] + 0.00019425 prot_O14346 [cytoplasm] → H2O [endoplasmic reticulum membrane] + trans-hexadec-2-enoyl-CoA [endoplasmic reticulum membrane]
   Genes: PHS1

513. trans-2-enoyl-CoA reductase (n-C16:0CoA) (No1)
   H+ [endoplasmic reticulum membrane] + NADPH [endoplasmic reticulum membrane] + trans-hexadec-2-enoyl-CoA [endoplasmic reticulum membrane] + 8.7627e-05 prot_O94511 [cytoplasm] → palmitoyl-CoA [endoplasmic reticulum membrane] + NADP(+) [endoplasmic reticulum membrane]
   Genes: TSC13

514. elongase II (3-oxooctadecanoyl-CoA) (No1)
   malonyl-CoA [endoplasmic reticulum membrane] + H+ [endoplasmic reticulum membrane] + palmitoyl-CoA [endoplasmic reticulum membrane] + 0.00010288 prot_Q9UTF7 [cytoplasm] → CO2 [endoplasmic reticulum membrane] + CoA [endoplasmic reticulum membrane] + 3-oxooctadecanoyl-CoA [endoplasmic reticulum membrane]
   Genes: ELO2

515. B-ketoacyl-CoA reductase (3-hydroxyoctadecanoyl-CoA) (No1)
   H+ [endoplasmic reticulum membrane] + 3-oxooctadecanoyl-CoA [endoplasmic reticulum membrane] + NADPH [endoplasmic reticulum membrane] + 7.716e-08 prot_Q10245 [cytoplasm] → NADP(+) [endoplasmic reticulum membrane] + 3-hydroxyoctadecanoyl-CoA [endoplasmic reticulum membrane]
   Genes: IFA38

516. B-hydroxyacyl-CoA dehydratase (trans-octadec-2-enoyl-CoA) (No1)
   3-hydroxyoctadecanoyl-CoA [endoplasmic reticulum membrane] + 0.00019425 prot_O14346 [cytoplasm] → H2O [endoplasmic reticulum membrane] + trans-octadec-2-enoyl-CoA [endoplasmic reticulum membrane]
   Genes: PHS1

517. trans-2-enoyl-CoA reductase (n-C18:0CoA) (No1)
   H+ [endoplasmic reticulum membrane] + NADPH [endoplasmic reticulum membrane] + trans-octadec-2-enoyl-CoA [endoplasmic reticulum membrane] + 8.7627e-05 prot_O94511 [cytoplasm] → stearoyl-CoA [endoplasmic reticulum membrane] + NADP(+) [endoplasmic reticulum membrane]
   Genes: TSC13

518. elongase II or III (3-oxoicosanoyl-CoA) (No1)
   malonyl-CoA [endoplasmic reticulum membrane] + H+ [endoplasmic reticulum membrane] + stearoyl-CoA [endoplasmic reticulum membrane] + 0.00010288 prot_Q9UTF7 [cytoplasm] → CO2 [endoplasmic reticulum membrane] + CoA [endoplasmic reticulum membrane] + 3-oxoicosanoyl-CoA [endoplasmic reticulum membrane]
   Genes: ELO2

519. B-ketoacyl-CoA reductase (3-hydroxyicosanoyl-CoA) (No1)
   H+ [endoplasmic reticulum membrane] + 3-oxoicosanoyl-CoA [endoplasmic reticulum membrane] + NADPH [endoplasmic reticulum membrane] + 7.716e-08 prot_Q10245 [cytoplasm] → NADP(+) [endoplasmic reticulum membrane] + 3-hydroxyicosanoyl-CoA [endoplasmic reticulum membrane]
   Genes: IFA38

520. B-hydroxyacyl-CoA dehydratase (trans-icos-2-enoyl-CoA) (No1)
   3-hydroxyicosanoyl-CoA [endoplasmic reticulum membrane] + 0.00019425 prot_O14346 [cytoplasm] → H2O [endoplasmic reticulum membrane] + trans-icos-2-enoyl-CoA [endoplasmic reticulum membrane]
   Genes: PHS1

521. trans-2-enoyl-CoA reductase (n-C20:0CoA) (No1)
   H+ [endoplasmic reticulum membrane] + NADPH [endoplasmic reticulum membrane] + trans-icos-2-enoyl-CoA [endoplasmic reticulum membrane] + 8.7627e-05 prot_O94511 [cytoplasm] → icosanoyl-CoA [endoplasmic reticulum membrane] + NADP(+) [endoplasmic reticulum membrane]
   Genes: TSC13

522. elongase II or III (3-oxodocosanoyl-CoA) (No1)
   malonyl-CoA [endoplasmic reticulum membrane] + H+ [endoplasmic reticulum membrane] + icosanoyl-CoA [endoplasmic reticulum membrane] + 0.00010288 prot_Q9UTF7 [cytoplasm] → CO2 [endoplasmic reticulum membrane] + CoA [endoplasmic reticulum membrane] + 3-oxodocosanoyl-CoA [endoplasmic reticulum membrane]
   Genes: ELO2

523. B-ketoacyl-CoA reductase (3-hydroxydocosanoyl-CoA) (No1)
   H+ [endoplasmic reticulum membrane] + 3-oxodocosanoyl-CoA [endoplasmic reticulum membrane] + NADPH [endoplasmic reticulum membrane] + 7.716e-08 prot_Q10245 [cytoplasm] → NADP(+) [endoplasmic reticulum membrane] + 3-hydroxydocosanoyl-CoA [endoplasmic reticulum membrane]
   Genes: IFA38

524. B-hydroxyacyl-CoA dehydratase (trans-docos-2-enoyl-CoA) (No1)
   3-hydroxydocosanoyl-CoA [endoplasmic reticulum membrane] + 0.00019425 prot_O14346 [cytoplasm] → H2O [endoplasmic reticulum membrane] + trans-docos-2-enoyl-CoA [endoplasmic reticulum membrane]
   Genes: PHS1

525. trans-2-enoyl-CoA reductase (n-C22:0CoA) (No1)
   H+ [endoplasmic reticulum membrane] + NADPH [endoplasmic reticulum membrane] + trans-docos-2-enoyl-CoA [endoplasmic reticulum membrane] + 8.7627e-05 prot_O94511 [cytoplasm] → docosanoyl-CoA [endoplasmic reticulum membrane] + NADP(+) [endoplasmic reticulum membrane]
   Genes: TSC13

526. elongase II or III (3-oxotetracosanoyl-CoA) (No1)
   malonyl-CoA [endoplasmic reticulum membrane] + H+ [endoplasmic reticulum membrane] + docosanoyl-CoA [endoplasmic reticulum membrane] + 0.00010288 prot_Q9UTF7 [cytoplasm] → CO2 [endoplasmic reticulum membrane] + CoA [endoplasmic reticulum membrane] + 3-oxotetracosanoyl-CoA [endoplasmic reticulum membrane]
   Genes: ELO2

527. B-ketoacyl-CoA reductase (3-hydroxytetracosanoyl-CoA) (No1)
   H+ [endoplasmic reticulum membrane] + 3-oxotetracosanoyl-CoA [endoplasmic reticulum membrane] + NADPH [endoplasmic reticulum membrane] + 7.716e-08 prot_Q10245 [cytoplasm] → NADP(+) [endoplasmic reticulum membrane] + 3-hydroxytetracosanoyl-CoA [endoplasmic reticulum membrane]
   Genes: IFA38

528. B-hydroxyacyl-CoA dehydratase (trans-tetracos-2-enoyl-CoA) (No1)
   3-hydroxytetracosanoyl-CoA [endoplasmic reticulum membrane] + 0.00019425 prot_O14346 [cytoplasm] → H2O [endoplasmic reticulum membrane] + trans-tetracos-2-enoyl-CoA [endoplasmic reticulum membrane]
   Genes: PHS1

529. trans-2-enoyl-CoA reductase (n-C24:0CoA) (No1)
   H+ [endoplasmic reticulum membrane] + NADPH [endoplasmic reticulum membrane] + trans-tetracos-2-enoyl-CoA [endoplasmic reticulum membrane] + 8.7627e-05 prot_O94511 [cytoplasm] → tetracosanoyl-CoA [endoplasmic reticulum membrane] + NADP(+) [endoplasmic reticulum membrane]
   Genes: TSC13

530. B-hydroxyacyl-CoA dehydratase (trans-tetracos-2-enoyl-CoA) (reversible) (No1)
   H2O [endoplasmic reticulum membrane] + trans-tetracos-2-enoyl-CoA [endoplasmic reticulum membrane] + 0.00019425 prot_O14346 [cytoplasm] → 3-hydroxytetracosanoyl-CoA [endoplasmic reticulum membrane]
   Genes: PHS1

531. B-hydroxyacyl-CoA dehydratase (trans-docos-2-enoyl-CoA) (reversible) (No1)
   H2O [endoplasmic reticulum membrane] + trans-docos-2-enoyl-CoA [endoplasmic reticulum membrane] + 0.00019425 prot_O14346 [cytoplasm] → 3-hydroxydocosanoyl-CoA [endoplasmic reticulum membrane]
   Genes: PHS1

532. B-hydroxyacyl-CoA dehydratase (trans-icos-2-enoyl-CoA) (reversible) (No1)
   H2O [endoplasmic reticulum membrane] + trans-icos-2-enoyl-CoA [endoplasmic reticulum membrane] + 0.00019425 prot_O14346 [cytoplasm] → 3-hydroxyicosanoyl-CoA [endoplasmic reticulum membrane]
   Genes: PHS1

533. glycerol-3-phosphate acyltransferase (18:0), ER membrane (No1)
   stearoyl-CoA [endoplasmic reticulum membrane] + glycerol 3-phosphate [endoplasmic reticulum membrane] + 0.0030259 prot_P36148 [cytoplasm] → CoA [endoplasmic reticulum membrane] + 1-acyl-sn-glycerol 3-phosphate (18:0) [endoplasmic reticulum membrane]
   Genes: GPT2

534. 1-acyl-sn-glycerol-3-phosphate acyltransferase (1-18:0, 2-16:1), ER membrane (No1)
   palmitoleoyl-CoA(4-) [endoplasmic reticulum membrane] + 1-acyl-sn-glycerol 3-phosphate (18:0) [endoplasmic reticulum membrane] + 8.2305e-06 prot_O42916 [cytoplasm] → CoA [endoplasmic reticulum membrane] + phosphatidate (1-18:0, 2-16:1) [endoplasmic reticulum membrane]
   Genes: ALE1

535. PA phosphatase (1-18:0, 2-16:1), ER membrane, EC 3.1.3.4
   H2O + phosphatidate (1-18:0, 2-16:1) → phosphate + diglyceride (1-18:0, 2-16:1)  (endoplasmic reticulum membrane)
   Genes: PAH1

536. DAG kinase (1-18:0, 2-16:1), ER membrane (No1)
   diglyceride (1-18:0, 2-16:1) [endoplasmic reticulum membrane] + CTP [endoplasmic reticulum membrane] + 1.3889e-05 prot_P87170 [cytoplasm] → H+ [endoplasmic reticulum membrane] + phosphatidate (1-18:0, 2-16:1) [endoplasmic reticulum membrane] + CDP [endoplasmic reticulum membrane]
   Genes: DGK1

537. CDP-diacylglycerol synthase (1-18:0, 2-16:1), ER membrane (No1)
   H+ [endoplasmic reticulum membrane] + phosphatidate (1-18:0, 2-16:1) [endoplasmic reticulum membrane] + CTP [endoplasmic reticulum membrane] + 3.1141e-05 prot_Q9P381 [cytoplasm] → diphosphate [endoplasmic reticulum membrane] + CDP-diacylglycerol (1-18:0, 2-16:1) [endoplasmic reticulum membrane]
   Genes: CDS1

538. PS synthase (1-18:0, 2-16:1), ER membrane (No1)
   CDP-diacylglycerol (1-18:0, 2-16:1) [endoplasmic reticulum membrane] + L-serine [endoplasmic reticulum membrane] + 8.547e-07 prot_O94584 [cytoplasm] → H+ [endoplasmic reticulum membrane] + CMP [endoplasmic reticulum membrane] + phosphatidyl-L-serine (1-18:0, 2-16:1) [endoplasmic reticulum membrane]
   Genes: CHO1

539. CDP-diacylglycerol synthase (1-18:0, 2-16:1), ER membrane (reversible) (No1)
   diphosphate [endoplasmic reticulum membrane] + CDP-diacylglycerol (1-18:0, 2-16:1) [endoplasmic reticulum membrane] + 3.1141e-05 prot_Q9P381 [cytoplasm] → H+ [endoplasmic reticulum membrane] + phosphatidate (1-18:0, 2-16:1) [endoplasmic reticulum membrane] + CTP [endoplasmic reticulum membrane]
   Genes: CDS1

540. CDP-diacylglycerol synthase (1-16:0, 2-16:1), ER membrane (No1)
   H+ [endoplasmic reticulum membrane] + phosphatidate (1-16:0, 2-16:1) [endoplasmic reticulum membrane] + CTP [endoplasmic reticulum membrane] + 3.1141e-05 prot_Q9P381 [cytoplasm] → diphosphate [endoplasmic reticulum membrane] + CDP-diacylglycerol (1-16:0, 2-16:1) [endoplasmic reticulum membrane]
   Genes: CDS1

541. PS synthase (1-16:0, 2-16:1), ER membrane (No1)
   CDP-diacylglycerol (1-16:0, 2-16:1) [endoplasmic reticulum membrane] + L-serine [endoplasmic reticulum membrane] + 8.547e-07 prot_O94584 [cytoplasm] → H+ [endoplasmic reticulum membrane] + CMP [endoplasmic reticulum membrane] + phosphatidyl-L-serine (1-16:0, 2-16:1) [endoplasmic reticulum membrane]
   Genes: CHO1

542. CDP-diacylglycerol synthase (1-16:0, 2-16:1), ER membrane (reversible) (No1)
   diphosphate [endoplasmic reticulum membrane] + CDP-diacylglycerol (1-16:0, 2-16:1) [endoplasmic reticulum membrane] + 3.1141e-05 prot_Q9P381 [cytoplasm] → H+ [endoplasmic reticulum membrane] + phosphatidate (1-16:0, 2-16:1) [endoplasmic reticulum membrane] + CTP [endoplasmic reticulum membrane]
   Genes: CDS1

543. PA phosphatase (1-16:0, 2-16:1), ER membrane, EC 3.1.3.4
   H2O + phosphatidate (1-16:0, 2-16:1) → phosphate + diglyceride (1-16:0, 2-16:1)  (endoplasmic reticulum membrane)
   Genes: PAH1

544. DAG kinase (1-16:0, 2-16:1), ER membrane (No1)
   diglyceride (1-16:0, 2-16:1) [endoplasmic reticulum membrane] + CTP [endoplasmic reticulum membrane] + 1.3889e-05 prot_P87170 [cytoplasm] → H+ [endoplasmic reticulum membrane] + phosphatidate (1-16:0, 2-16:1) [endoplasmic reticulum membrane] + CDP [endoplasmic reticulum membrane]
   Genes: DGK1

545. ethanolaminephosphotransferase (1-16:0, 2-16:1), ER membrane (No1)
   diglyceride (1-16:0, 2-16:1) [endoplasmic reticulum membrane] + CDP-ethanolamine [endoplasmic reticulum membrane] + 0.0046975 prot_P22140 [cytoplasm] → H+ [endoplasmic reticulum membrane] + CMP [endoplasmic reticulum membrane] + phosphatidylethanolamine (1-16:0, 2-16:1) [endoplasmic reticulum membrane]
   Genes: EPT1

546. PE methyltransferase (1-16:0, 2-16:1), ER membrane (arm)
   phosphatidylethanolamine (1-16:0, 2-16:1) + S-adenosyl-L-methionine → pmet_r_2488  (endoplasmic reticulum membrane)
   Genes: CHO2 or OPI3

547. PE methyltransferase (1-16:0, 2-16:1), ER membrane (No1)
   pmet_r_2488 [endoplasmic reticulum membrane] + 9.7012e-06 prot_O74787 [cytoplasm] → H+ [endoplasmic reticulum membrane] + S-adenosyl-L-homocysteine [endoplasmic reticulum membrane] + phosphatidyl-N-methylethanolamine (1-16:0, 2-16:1) [endoplasmic reticulum membrane]
   Genes: CHO2

548. phosphatidyl-N-methylethanolamine methyltransferase (1-16:0, 2-16:1), ER membrane (No1)
   S-adenosyl-L-methionine [endoplasmic reticulum membrane] + phosphatidyl-N-methylethanolamine (1-16:0, 2-16:1) [endoplasmic reticulum membrane] + 3.9683e-05 prot_O74827 [cytoplasm] → H+ [endoplasmic reticulum membrane] + S-adenosyl-L-homocysteine [endoplasmic reticulum membrane] + phosphatidyl-N,N-dimethylethanolamine (1-16:0, 2-16:1) [endoplasmic reticulum membrane]
   Genes: OPI3

549. phosphatidyl-N,N-dimethylethanolamine methyltransferase (1-16:0, 2-16:1), ER membrane (No1)
   S-adenosyl-L-methionine [endoplasmic reticulum membrane] + phosphatidyl-N,N-dimethylethanolamine (1-16:0, 2-16:1) [endoplasmic reticulum membrane] + 3.9683e-05 prot_O74827 [cytoplasm] → H+ [endoplasmic reticulum membrane] + S-adenosyl-L-homocysteine [endoplasmic reticulum membrane] + phosphatidylcholine (1-16:0, 2-16:1) [endoplasmic reticulum membrane]
   Genes: OPI3

550. PE methyltransferase (1-16:0, 2-16:1), ER membrane (No2)
   pmet_r_2488 [endoplasmic reticulum membrane] + 3.9683e-05 prot_O74827 [cytoplasm] → H+ [endoplasmic reticulum membrane] + S-adenosyl-L-homocysteine [endoplasmic reticulum membrane] + phosphatidyl-N-methylethanolamine (1-16:0, 2-16:1) [endoplasmic reticulum membrane]
   Genes: OPI3

551. cholinephosphotransferase (1-16:0, 2-16:1), ER membrane (arm)
   diglyceride (1-16:0, 2-16:1) + CDP-choline → pmet_r_2528  (endoplasmic reticulum membrane)
   Genes: EPT1 or CPT1

552. cholinephosphotransferase (1-16:0, 2-16:1), ER membrane (No1)
   0.0046975 prot_P22140 [cytoplasm] + pmet_r_2528 [endoplasmic reticulum membrane] → H+ [endoplasmic reticulum membrane] + CMP [endoplasmic reticulum membrane] + phosphatidylcholine (1-16:0, 2-16:1) [endoplasmic reticulum membrane]
   Genes: EPT1

553. cholinephosphotransferase (1-16:0, 2-16:1), ER membrane (No2)
   pmet_r_2528 [endoplasmic reticulum membrane] + 0.0046975 prot_O13901 [cytoplasm] → H+ [endoplasmic reticulum membrane] + CMP [endoplasmic reticulum membrane] + phosphatidylcholine (1-16:0, 2-16:1) [endoplasmic reticulum membrane]
   Genes: CPT1

554. CDP-diacylglycerol synthase (1-16:1, 2-16:1), ER membrane (No1)
   H+ [endoplasmic reticulum membrane] + phosphatidate (1-16:1, 2-16:1) [endoplasmic reticulum membrane] + CTP [endoplasmic reticulum membrane] + 3.1141e-05 prot_Q9P381 [cytoplasm] → diphosphate [endoplasmic reticulum membrane] + CDP-diacylglycerol (1-16:1, 2-16:1) [endoplasmic reticulum membrane]
   Genes: CDS1

555. PS synthase (1-16:1, 2-16:1), ER membrane (No1)
   CDP-diacylglycerol (1-16:1, 2-16:1) [endoplasmic reticulum membrane] + L-serine [endoplasmic reticulum membrane] + 8.547e-07 prot_O94584 [cytoplasm] → H+ [endoplasmic reticulum membrane] + CMP [endoplasmic reticulum membrane] + phosphatidyl-L-serine (1-16:1, 2-16:1) [endoplasmic reticulum membrane]
   Genes: CHO1

556. CDP-diacylglycerol synthase (1-16:1, 2-16:1), ER membrane (reversible) (No1)
   diphosphate [endoplasmic reticulum membrane] + CDP-diacylglycerol (1-16:1, 2-16:1) [endoplasmic reticulum membrane] + 3.1141e-05 prot_Q9P381 [cytoplasm] → H+ [endoplasmic reticulum membrane] + phosphatidate (1-16:1, 2-16:1) [endoplasmic reticulum membrane] + CTP [endoplasmic reticulum membrane]
   Genes: CDS1

557. PA phosphatase (1-16:1, 2-16:1), ER membrane, EC 3.1.3.4
   H2O + phosphatidate (1-16:1, 2-16:1) → phosphate + diglyceride (1-16:1, 2-16:1)  (endoplasmic reticulum membrane)
   Genes: PAH1

558. DAG kinase (1-16:1, 2-16:1), ER membrane (No1)
   diglyceride (1-16:1, 2-16:1) [endoplasmic reticulum membrane] + CTP [endoplasmic reticulum membrane] + 1.3889e-05 prot_P87170 [cytoplasm] → H+ [endoplasmic reticulum membrane] + phosphatidate (1-16:1, 2-16:1) [endoplasmic reticulum membrane] + CDP [endoplasmic reticulum membrane]
   Genes: DGK1

559. ethanolaminephosphotransferase (1-16:1, 2-16:1), ER membrane (No1)
   diglyceride (1-16:1, 2-16:1) [endoplasmic reticulum membrane] + CDP-ethanolamine [endoplasmic reticulum membrane] + 0.0046975 prot_P22140 [cytoplasm] → H+ [endoplasmic reticulum membrane] + CMP [endoplasmic reticulum membrane] + phosphatidylethanolamine (1-16:1, 2-16:1) [endoplasmic reticulum membrane]
   Genes: EPT1

560. PE methyltransferase (1-16:1, 2-16:1), ER membrane (arm)
   S-adenosyl-L-methionine + phosphatidylethanolamine (1-16:1, 2-16:1) → pmet_r_2489  (endoplasmic reticulum membrane)
   Genes: CHO2 or OPI3

561. PE methyltransferase (1-16:1, 2-16:1), ER membrane (No1)
   9.7012e-06 prot_O74787 [cytoplasm] + pmet_r_2489 [endoplasmic reticulum membrane] → H+ [endoplasmic reticulum membrane] + S-adenosyl-L-homocysteine [endoplasmic reticulum membrane] + phosphatidyl-N-methylethanolamine (1-16:1, 2-16:1) [endoplasmic reticulum membrane]
   Genes: CHO2

562. phosphatidyl-N-methylethanolamine methyltransferase (1-16:1, 2-16:1), ER membrane (No1)
   S-adenosyl-L-methionine [endoplasmic reticulum membrane] + phosphatidyl-N-methylethanolamine (1-16:1, 2-16:1) [endoplasmic reticulum membrane] + 3.9683e-05 prot_O74827 [cytoplasm] → H+ [endoplasmic reticulum membrane] + S-adenosyl-L-homocysteine [endoplasmic reticulum membrane] + phosphatidyl-N,N-dimethylethanolamine (1-16:1, 2-16:1) [endoplasmic reticulum membrane]
   Genes: OPI3

563. phosphatidyl-N,N-dimethylethanolamine methyltransferase (1-16:1, 2-16:1), ER membrane (No1)
   S-adenosyl-L-methionine [endoplasmic reticulum membrane] + phosphatidyl-N,N-dimethylethanolamine (1-16:1, 2-16:1) [endoplasmic reticulum membrane] + 3.9683e-05 prot_O74827 [cytoplasm] → H+ [endoplasmic reticulum membrane] + S-adenosyl-L-homocysteine [endoplasmic reticulum membrane] + phosphatidylcholine (1-16:1, 2-16:1) [endoplasmic reticulum membrane]
   Genes: OPI3

564. PE methyltransferase (1-16:1, 2-16:1), ER membrane (No2)
   3.9683e-05 prot_O74827 [cytoplasm] + pmet_r_2489 [endoplasmic reticulum membrane] → H+ [endoplasmic reticulum membrane] + S-adenosyl-L-homocysteine [endoplasmic reticulum membrane] + phosphatidyl-N-methylethanolamine (1-16:1, 2-16:1) [endoplasmic reticulum membrane]
   Genes: OPI3

565. cholinephosphotransferase (1-16:1, 2-16:1), ER membrane (arm)
   diglyceride (1-16:1, 2-16:1) + CDP-choline → pmet_r_2529  (endoplasmic reticulum membrane)
   Genes: EPT1 or CPT1

566. cholinephosphotransferase (1-16:1, 2-16:1), ER membrane (No1)
   0.0046975 prot_P22140 [cytoplasm] + pmet_r_2529 [endoplasmic reticulum membrane] → H+ [endoplasmic reticulum membrane] + CMP [endoplasmic reticulum membrane] + phosphatidylcholine (1-16:1, 2-16:1) [endoplasmic reticulum membrane]
   Genes: EPT1

567. cholinephosphotransferase (1-16:1, 2-16:1), ER membrane (No2)
   0.0046975 prot_O13901 [cytoplasm] + pmet_r_2529 [endoplasmic reticulum membrane] → H+ [endoplasmic reticulum membrane] + CMP [endoplasmic reticulum membrane] + phosphatidylcholine (1-16:1, 2-16:1) [endoplasmic reticulum membrane]
   Genes: CPT1

568. CDP-diacylglycerol synthase (1-18:1, 2-16:1), ER membrane (No1)
   H+ [endoplasmic reticulum membrane] + phosphatidate (1-18:1, 2-16:1) [endoplasmic reticulum membrane] + CTP [endoplasmic reticulum membrane] + 3.1141e-05 prot_Q9P381 [cytoplasm] → diphosphate [endoplasmic reticulum membrane] + CDP-diacylglycerol (1-18:1, 2-16:1) [endoplasmic reticulum membrane]
   Genes: CDS1

569. PS synthase (1-18:1, 2-16:1), ER membrane (No1)
   CDP-diacylglycerol (1-18:1, 2-16:1) [endoplasmic reticulum membrane] + L-serine [endoplasmic reticulum membrane] + 8.547e-07 prot_O94584 [cytoplasm] → H+ [endoplasmic reticulum membrane] + CMP [endoplasmic reticulum membrane] + phosphatidyl-L-serine (1-18:1, 2-16:1) [endoplasmic reticulum membrane]
   Genes: CHO1

570. CDP-diacylglycerol synthase (1-18:1, 2-16:1), ER membrane (reversible) (No1)
   diphosphate [endoplasmic reticulum membrane] + CDP-diacylglycerol (1-18:1, 2-16:1) [endoplasmic reticulum membrane] + 3.1141e-05 prot_Q9P381 [cytoplasm] → H+ [endoplasmic reticulum membrane] + phosphatidate (1-18:1, 2-16:1) [endoplasmic reticulum membrane] + CTP [endoplasmic reticulum membrane]
   Genes: CDS1

571. PA phosphatase (1-18:1, 2-16:1), ER membrane, EC 3.1.3.4
   H2O + phosphatidate (1-18:1, 2-16:1) → phosphate + diglyceride (1-18:1, 2-16:1)  (endoplasmic reticulum membrane)
   Genes: PAH1